Organism: Algoriphagus alkaliphilus. Proteins placed by automatic annotation (unreviewed entries).

Other members. Genes: efp (SAMN03080617_00836, A0A1G5W1N9)

Pathway: polypeptide chain elongation (protein biosynthesis) in Algoriphagus alkaliphilus.
